Organism: Homo sapiens

Predicted complexes listed under this subunit:
- ZNF264, [this subunit] [hu.MAP2]

Subunit: ZNF805